Phospholipid metabolism in Microbulbifer marinus

Class: Lipid metabolism. Proteins placed by automatic annotation (unreviewed entries).

Member: phosphate acyltransferase (EC 2.3.1.274). Genes: plsX (SAMN05216562_0598, A0A1H3W8J1)
  a fatty acyl-[ACP] + phosphate = an acyl phosphate + holo-[ACP] [RHEA:42292]
